Organism: Acinetobacter pseudolwoffii. Proteins placed by automatic annotation (unreviewed entries).

Member: 6-carboxytetrahydropterin synthase (EC 4.1.2.50). Genes: F906_00963 (N9M3Q9)
  7,8-dihydroneopterin 3'-triphosphate + H2O = 6-carboxy-5,6,7,8-tetrahydropterin + triphosphate + acetaldehyde + 2 H(+) [RHEA:27966]
Member: 7-carboxy-7-deazaguanine synthase (EC 4.3.99.3). Genes: queE (F906_00772, N9KU35)
  6-carboxy-5,6,7,8-tetrahydropterin + H(+) = 7-carboxy-7-carbaguanine + NH4(+) [RHEA:27974]
Member: 7-cyano-7-deazaguanine synthase (EC 6.3.4.20). Genes: queC (F906_00771, N9MA58)
  7-carboxy-7-carbaguanine + NH4(+) + 2 ATP = 7-cyano-7-carbaguanine + 2 AMP + 2 diphosphate + 2 H(+) [RHEA:27982]

Pathway: 7-cyano-7-deazaguanine biosynthesis (purine metabolism) in Acinetobacter pseudolwoffii.
